Butanoate metabolism in [Eubacteriaceae] bacterium CHKCI004 & [Eubacterium] sp. An3 (metagenomic species pangenome msp_0575)
Subsystem of Gut microbiome atlas model msp_0575, a genome-scale metabolic model of [Eubacteriaceae] bacterium CHKCI004 & [Eubacterium] sp. An3 (metagenomic species pangenome msp_0575). It holds 8 reactions.
The model file names no subsystems; reactions are grouped by the subsystem or pathway that their identifiers have in BiGG, VMH, KEGG or MetaCyc, so a group may be only a fragment of its pathway.

1. butyraldehyde:NAD+ oxidoreductase (CoA-acetylating) (rxn00869), EC 1.2.1.10, 1.2.1.57
   NAD + CoA + Butanal => NADH + H+ + Butyryl-CoA  (cytosol)

2. 4-Hydroxybutanoate:NAD+ oxidoreductase (rxn01201), EC 1.1.1.61
   NADH + H+ + 4-Oxobutanoate => NAD + 4-Hydroxybutanoate  (cytosol)

3. acetyl-CoA: 4-hydroxybutanoate CoA transferase (rxn03641), EC 2.8.3.-
   Acetyl-CoA + 4-Hydroxybutanoate <=> Acetate + 4-Hydroxybutyryl-CoA  (cytosol)

4. 4-hydroxybutyryl-CoA dehydratase (rxn03642), EC 4.2.1.120
   4-Hydroxybutyryl-CoA <=> H2O + 3-Butenoyl-CoA  (cytosol)

5. Vinylacetyl-CoA delta3-delta2-isomerase (rxn02171), EC 5.3.3.3
   3-Butenoyl-CoA <=> Crotonyl-CoA  (cytosol)

6. rxn02527, EC 1.1.1.-
   NADH + H+ + Butanal => NAD + n-Butanol  (cytosol)

7. rxn02528, EC 1.1.1.-
   NADPH + H+ + Butanal <=> NADP + n-Butanol  (cytosol)

8. 3-Butyn-1-al:NAD+ oxidoreductase (rxn03468), EC 1.2.1.3
   H2O + NAD + 3-Butyn-1-al => NADH + 2 H+ + 3-Butynoate  (cytosol)